Path2Models BMID000000141470: Aminoacyl-tRNA biosynthesis
Organism: Gibberella zeae (strain PH-1 / ATCC MYA-4620 / FGSC 9075 / NRRL 31084)
24 reactions and 40 genes.
The model assigns no subsystems; reactions are grouped by the KEGG pathway of their KEGG reaction, so a group may be only a fragment of its pathway. Arrows are two-way because the pipeline did not curate directions.

1. 10-Formyltetrahydrofolate:L-methionyl-tRNA N-formyltransferase, EC 2.1.2.9
   (6S)-5,6,7,8-tetrahydrofolate + N-formylmethionyl-tRNA(fMet) ⇌ 10-formyltetrahydrofolate(2-) + Met-tRNA(Met)  (intracellular)
   Genes: FG08148_1 or FG10147_1
   KEGG R03940

2. L-Methionine:tRNAMet ligase (AMP-forming), EC 6.1.1.10
   H(+) + diphosphate(3-) + AMP + Met-tRNA(Met) ⇌ ATP + L-methionine zwitterion + tRNA(Met)  (intracellular)
   Genes: FG05909_1 or FG08614_1
   KEGG R03659

3. L-Cysteine:tRNA(Cys) ligase (AMP-forming), EC 6.1.1.16
   H(+) + ATP + L-cysteine zwitterion + tRNA(Cys) ⇌ diphosphate(3-) + AMP + L-cysteinyl-tRNA(Cys)  (intracellular)
   Genes: FG05963_1
   KEGG R03650

4. L-glutamate:tRNA(Glu) ligase (AMP-forming), EC 6.1.1.17, 6.1.1.24
   ATP + L-glutamate + tRNA(Glu) ⇌ diphosphate(3-) + AMP + L-glutamyl-tRNA(Glu)  (intracellular)
   Genes: FG04122_1 or FG04582_1
   KEGG R05578

5. Glu-tRNA(Gln):L-glutamine amido-ligase(ADP-forming), EC 6.3.5.7
   H2O + ATP + L-glutamine zwitterion + L-glutamyl-tRNA(Glu) ⇌ 2 H(+) + ADP + L-glutamate + Gln-tRNA(Gln) + phosphate  (intracellular)
   Genes: FG06078_1 or FG06410_1
   KEGG R03905

6. L-Glutamine:tRNA(Gln) ligase (AMP-forming), EC 6.1.1.18
   H(+) + diphosphate(3-) + AMP + Gln-tRNA(Gln) ⇌ ATP + L-glutamine zwitterion + tRNA(Gln)  (intracellular)
   Genes: FG02555_1
   KEGG R03652

7. Asp-tRNA(Asn):L-glutamine amido-ligase (ADP-forming), EC 6.3.5.6
   H2O + ATP + L-glutamine zwitterion + L-aspartyl-tRNA(Asn) ⇌ 2 H(+) + ADP + L-glutamate + Asn-tRNA(Asn) + phosphate  (intracellular)
   Genes: FG06078_1 or FG06410_1
   KEGG R04212

8. L-Asparagine:tRNA(Asn) ligase (AMP-forming), EC 6.1.1.22
   H(+) + diphosphate(3-) + AMP + Asn-tRNA(Asn) ⇌ L-asparagine zwitterion + ATP + tRNA(Asn)  (intracellular)
   Genes: FG08865_1 or FG10797_1
   KEGG R03648

9. L-Isoleucine:tRNA(Ile) ligase (AMP-forming), EC 6.1.1.5
   H(+) + diphosphate(3-) + AMP + L-isoleucyl-tRNA(Ile) ⇌ L-isoleucine zwitterion + ATP + tRNA(Ile)  (intracellular)
   Genes: FG00690_1 or FG10722_1
   KEGG R03656

10. L-Histidine:tRNA(His) ligase (AMP-forming), EC 6.1.1.21
   H(+) + diphosphate(3-) + AMP + L-histidyl-tRNA(His) ⇌ L-histidine zwitterion + ATP + tRNA(His)  (intracellular)
   Genes: FG06880_1
   KEGG R03655

11. L-Phenylalanine:tRNA(Ala) ligase (AMP-forming), EC 6.1.1.20
   H(+) + diphosphate(3-) + AMP + L-phenylalanyl-tRNA(Phe) ⇌ ATP + tRNA(Phe) + L-phenylalanine  (intracellular)
   Genes: FG01104_1 or FG01449_1 or FG05431_1
   KEGG R03660

12. L-Arginine:tRNA(Arg) ligase (AMP-forming), EC 6.1.1.19
   2 H(+) + diphosphate(3-) + AMP + Arg-tRNA(Arg) ⇌ ATP + L-argininium(1+) + tRNA(Arg)  (intracellular)
   Genes: FG06576_1
   KEGG R03646

13. glycine:tRNA(Gly) ligase (AMP-forming), EC 6.1.1.14
   H(+) + diphosphate(3-) + AMP + glycyl-tRNA(Gly) ⇌ glycine + ATP + tRNA(Gly)  (intracellular)
   Genes: FG06958_1
   KEGG R03654

14. L-Aspartate:tRNA(Asp) ligase (AMP-forming), EC 6.1.1.12, 6.1.1.23
   ATP + L-aspartate(1-) + tRNA(Asp) ⇌ diphosphate(3-) + AMP + L-aspartyl-tRNA(Asn)  (intracellular)
   Genes: FG01976_1 or FG04554_1 or FG04934_1
   KEGG R05577

15. L-Serine:tRNA(Ser) ligase (AMP-forming), EC 6.1.1.11
   H(+) + diphosphate(3-) + AMP + L-seryl-tRNA(Ser) ⇌ ATP + L-serine + tRNA(Ser)  (intracellular)
   Genes: FG04202_1 or FG04384_1
   KEGG R03662

16. L-serine:tRNASec ligase (AMP-forming), EC 6.1.1.11
   H(+) + ATP + L-serine + tRNA(Sec) ⇌ diphosphate(3-) + AMP + L-seryl-tRNA(Sec)  (intracellular)
   Genes: FG04202_1 or FG04384_1
   KEGG R08218

17. L-Valine:tRNAVal ligase (AMP-forming), EC 6.1.1.9
   H(+) + diphosphate(3-) + AMP + L-valyl-tRNA(Val) ⇌ L-valine zwitterion + ATP + tRNA(Val)  (intracellular)
   Genes: FG06850_1
   KEGG R03665

18. L-Alanine:tRNA(Ala) ligase (AMP-forming), EC 6.1.1.7
   H(+) + diphosphate(3-) + AMP + Ala-tRNA(Ala) ⇌ ATP + L-alanine zwitterion + tRNA(Ala)  (intracellular)
   Genes: FG00906_1
   KEGG R03038

19. L-Lysine:tRNALys ligase (AMP-forming), EC 6.1.1.6
   H(+) + ATP + L-lysinium(1+) + MNXM95609 ⇌ diphosphate(3-) + AMP + L-lysyl-tRNA(Lys)  (intracellular)
   Genes: FG00875_1 or FG08761_1
   KEGG R03658

20. L-Leucine:tRNA(Leu) ligase (AMP-forming), EC 6.1.1.4
   H(+) + diphosphate(3-) + AMP + Leu-tRNA(Leu) ⇌ L-leucine zwitterion + ATP + tRNA(Leu)  (intracellular)
   Genes: FG06009_1 or FG07128_1
   KEGG R03657

21. L-Threonine:tRNA(Thr) ligase (AMP-forming), EC 6.1.1.3
   H(+) + diphosphate(3-) + AMP + L-threonyl-tRNA(Thr) ⇌ L-threonine zwitterion + ATP + tRNA(Thr)  (intracellular)
   Genes: FG00749_1 or FG01248_1
   KEGG R03663

22. L-Tryptophan -tRNA(Trp) ligase (AMP-forming), EC 6.1.1.2
   H(+) + diphosphate(3-) + AMP + L-tryptophyl-tRNA(Trp) ⇌ ATP + tRNA(Trp) + L-tryptophan zwitterion  (intracellular)
   Genes: FG02605_1 or FG10139_1
   KEGG R03664

23. L-Tyrosine:tRNA(Tyr) ligase (AMP-forming), EC 6.1.1.1
   H(+) + diphosphate(3-) + AMP + L-tyrosyl-tRNA(Tyr) ⇌ ATP + L-tyrosine zwitterion + tRNA(Tyr)  (intracellular)
   Genes: FG00744_1 or FG02349_1 or FG07436_1
   KEGG R02918

24. L-proline:tRNA(Pro) ligase (AMP-forming), EC 6.1.1.15
   H(+) + diphosphate(3-) + AMP + L-prolyl-tRNA(Pro) ⇌ L-proline + ATP + tRNA(Pro)  (intracellular)
   Genes: FG01333_1 or FG05249_1
   KEGG R03661